Transport, extracellular in Adlercreutzia equolifaciens ERR2221192
Subsystem of AGORA2 Adlercreutzia equolifaciens ERR2221192, a genome-scale metabolic model of Adlercreutzia equolifaciens ERR2221192, version 2.01. It holds 87 reactions and 50 genes.

- Acetate [extracellular space] <=> Acetate [cytosol]. acetate transporter, no gene assigned.
- Adenosylcobalamin [extracellular space] + ATP [cytosol] + H2O [cytosol] => Adenosylcobalamin [cytosol] + ADP [cytosol] + H+ [cytosol] + phosphate [cytosol]. Adenosylcobalamin transport via ABC system, encoded by unknown genes and ERR2221192.contigs.RAST.CDS.1019.
- L-alanyl-L-aspartate [extracellular space] + ATP [cytosol] + H2O [cytosol] => ADP [cytosol] + L-alanyl-L-aspartate [cytosol] + H+ [cytosol] + phosphate [cytosol]. L-alanyl-L-aspartate transport via ABC system, encoded by ERR2221192.contigs.RAST.CDS.753 or ERR2221192.contigs.RAST.CDS.1137.
- L-alanyl-L-glutamine [extracellular space] + ATP [cytosol] + H2O [cytosol] => ADP [cytosol] + L-alanyl-L-glutamine [cytosol] + H+ [cytosol] + phosphate [cytosol]. L-alanyl-L-glutamine transport via ABC system, encoded by ERR2221192.contigs.RAST.CDS.753 or ERR2221192.contigs.RAST.CDS.1137.
- L-alanyl-L-glutamate [extracellular space] + ATP [cytosol] + H2O [cytosol] => ADP [cytosol] + L-alanyl-L-glutamate [cytosol] + H+ [cytosol] + phosphate [cytosol]. L-alanyl-L-glutamate transport via ABC system, encoded by ERR2221192.contigs.RAST.CDS.753 or ERR2221192.contigs.RAST.CDS.1137.
- L-alanylglycine [extracellular space] + ATP [cytosol] + H2O [cytosol] => ADP [cytosol] + L-alanylglycine [cytosol] + H+ [cytosol] + phosphate [cytosol]. L-alanylglycine transport via ABC system, encoded by ERR2221192.contigs.RAST.CDS.753 or ERR2221192.contigs.RAST.CDS.1137.
- L-alanyl-L-histidine [extracellular space] + ATP [cytosol] + H2O [cytosol] => ADP [cytosol] + L-alanyl-L-histidine [cytosol] + H+ [cytosol] + phosphate [cytosol]. L-alanyl-L-histidine transport via ABC system, encoded by ERR2221192.contigs.RAST.CDS.753 or ERR2221192.contigs.RAST.CDS.1137.
- L-alanyl-L-leucine [extracellular space] + ATP [cytosol] + H2O [cytosol] => ADP [cytosol] + L-alanyl-L-leucine [cytosol] + H+ [cytosol] + phosphate [cytosol]. L-alanyl-L-leucine transport via ABC system, encoded by ERR2221192.contigs.RAST.CDS.753 or ERR2221192.contigs.RAST.CDS.1137.
- L-alanyl-L-threonine [extracellular space] + ATP [cytosol] + H2O [cytosol] => ADP [cytosol] + L-alanyl-L-threonine [cytosol] + H+ [cytosol] + phosphate [cytosol]. L-alanyl-L-threonine transport via ABC system, encoded by ERR2221192.contigs.RAST.CDS.753 or ERR2221192.contigs.RAST.CDS.1137.
- L-alanine [extracellular space] + H+ [extracellular space] <=> L-alanine [cytosol] + H+ [cytosol]. L-Alanine Reversible Transport via Proton Symport, no gene assigned.
- L-arginine [extracellular space] + H+ [extracellular space] => L-arginine [cytosol] + H+ [cytosol]. L arginine transport in via proton symport, no gene assigned.
- L-arginine [extracellular space] + Ornithine [cytosol] <=> L-arginine [cytosol] + Ornithine [extracellular space]. Y+Lat2 Utilized Transport, encoded by ERR2221192.contigs.RAST.CDS.51 or ERR2221192.contigs.RAST.CDS.1989 or ERR2221192.contigs.RAST.CDS.1344 or ERR2221192.contigs.RAST.CDS.2226 or ERR2221192.contigs.RAST.CDS.1818 or ERR2221192.contigs.RAST.CDS.560.
- L-aspartate [extracellular space] + H+ [extracellular space] <=> L-aspartate [cytosol] + H+ [cytosol]. L-aspartate reversible transport via proton symport, no gene assigned.
- ATP [cytosol] + Biotin [extracellular space] + H2O [cytosol] => ADP [cytosol] + Biotin [cytosol] + H+ [cytosol] + phosphate [cytosol]. Biotin transport via ABC system, encoded by ERR2221192.contigs.RAST.CDS.914.
- calcium(2+) [extracellular space] + H+ [cytosol] => calcium(2+) [cytosol] + H+ [extracellular space]. Calcium transport via proton antiport, irreversible, no gene assigned.
- ATP [cytosol] + Cob(I)alamin [extracellular space] + H2O [cytosol] => ADP [cytosol] + Cob(I)alamin [cytosol] + H+ [cytosol] + phosphate [cytosol]. Cob(1)alamin transport via ABC system (EC 3.6.3.33), encoded by ERR2221192.contigs.RAST.CDS.1019 and unknown genes.
- ATP [cytosol] + Cob(II)alamin [extracellular space] + H2O [cytosol] => ADP [cytosol] + Cob(II)alamin [cytosol] + H+ [cytosol] + phosphate [cytosol]. Cob(II)alamin transport via ABC system, encoded by unknown genes and ERR2221192.contigs.RAST.CDS.1019.
- ATP [cytosol] + Cadmium [cytosol] + H2O [cytosol] => ADP [cytosol] + Cadmium [extracellular space] + H+ [cytosol] + phosphate [cytosol]. cadmium transport out via ABC system (EC 3.6.3.3, 3.6.3.46), encoded by ERR2221192.contigs.RAST.CDS.256 or ERR2221192.contigs.RAST.CDS.1742.
- ATP [cytosol] + L-cysteinylglycine [extracellular space] + H2O [cytosol] => ADP [cytosol] + L-cysteinylglycine [cytosol] + H+ [cytosol] + phosphate [cytosol]. L-cysteinylglycine transport via ABC system, encoded by ERR2221192.contigs.RAST.CDS.753 or ERR2221192.contigs.RAST.CDS.1137.
- CO2 [extracellular space] <=> CO2 [cytosol]. CO2 Transporter via Diffusion, no gene assigned.
- Co2+ [cytosol] <=> Co2+ [extracellular space]. cobalt transport in/out via permease (no H+), encoded by ERR2221192.contigs.RAST.CDS.1749.
- meso-2,6-Diaminoheptanedioate [extracellular space] + ATP [cytosol] + H2O [cytosol] => meso-2,6-Diaminoheptanedioate [cytosol] + ADP [cytosol] + H+ [cytosol] + phosphate [cytosol]. M-diaminopimelic acid ABC transport, no gene assigned.
- ATP [cytosol] + Fe2+ [extracellular space] + H2O [cytosol] => ADP [cytosol] + Fe2+ [cytosol] + H+ [cytosol] + phosphate [cytosol]. iron (II) transport via ABC system, encoded by ERR2221192.contigs.RAST.CDS.285.
- ATP [cytosol] + Fe3+ [extracellular space] + H2O [cytosol] => ADP [cytosol] + Fe3+ [cytosol] + H+ [cytosol] + phosphate [cytosol]. iron (III) transport via ABC system (EC 3.6.3.30), no gene assigned.
- ATP [cytosol] + Ferrichrome [extracellular space] + H2O [cytosol] => ADP [cytosol] + Ferrichrome [cytosol] + H+ [cytosol] + phosphate [cytosol]. Ferrichrome transport via ABC module, encoded by unknown gene and ERR2221192.contigs.RAST.CDS.462 and unknown genes.
- Folate [extracellular space] + H+ [extracellular space] <=> Folate [cytosol] + H+ [cytosol]. Folate Transport via Proton Symport, no gene assigned.
- Formate [extracellular space] + H+ [extracellular space] <=> Formate [cytosol] + H+ [cytosol]. formate transport in via proton symport, encoded by ERR2221192.contigs.RAST.CDS.1809 or ERR2221192.contigs.RAST.CDS.548.
- L-glutamate [extracellular space] + H+ [extracellular space] <=> L-glutamate [cytosol] + H+ [cytosol]. L-glutamate transport via proton symport, reversible, encoded by ERR2221192.contigs.RAST.CDS.1679.
- ATP [cytosol] + Glycyl-L-asparagine [extracellular space] + H2O [cytosol] => ADP [cytosol] + Glycyl-L-asparagine [cytosol] + H+ [cytosol] + phosphate [cytosol]. Glycyl-L-asparagine transport via ABC system, encoded by ERR2221192.contigs.RAST.CDS.753 or ERR2221192.contigs.RAST.CDS.1137.
- ATP [cytosol] + Glycyl-L-aspartate [extracellular space] + H2O [cytosol] => ADP [cytosol] + Glycyl-L-aspartate [cytosol] + H+ [cytosol] + phosphate [cytosol]. Glycyl-L-aspartate transport via ABC system, encoded by ERR2221192.contigs.RAST.CDS.753 or ERR2221192.contigs.RAST.CDS.1137.
- ATP [cytosol] + Gly-Cys [extracellular space] + H2O [cytosol] => ADP [cytosol] + Gly-Cys [cytosol] + H+ [cytosol] + phosphate [cytosol]. Gly-Cys ABC transporter, encoded by ERR2221192.contigs.RAST.CDS.753 or ERR2221192.contigs.RAST.CDS.1137.
- ATP [cytosol] + Glycyl-L-glutamine [extracellular space] + H2O [cytosol] => ADP [cytosol] + Glycyl-L-glutamine [cytosol] + H+ [cytosol] + phosphate [cytosol]. Glycyl-L-glutamine transport via ABC system, encoded by ERR2221192.contigs.RAST.CDS.753 or ERR2221192.contigs.RAST.CDS.1137.
- ATP [cytosol] + Glycyl-L-glutamate [extracellular space] + H2O [cytosol] => ADP [cytosol] + Glycyl-L-glutamate [cytosol] + H+ [cytosol] + phosphate [cytosol]. Glycyl-L-glutamate transport via ABC system, encoded by ERR2221192.contigs.RAST.CDS.753 or ERR2221192.contigs.RAST.CDS.1137.
- Glycylleucine [extracellular space] + H+ [extracellular space] => Glycylleucine [cytosol] + H+ [cytosol]. Transport of Glycylleucine by the Apical Pept1 Amino Acid Transporters, encoded by ERR2221192.contigs.RAST.CDS.753 or ERR2221192.contigs.RAST.CDS.1137.
- ATP [cytosol] + Glycyl-L-methionine [extracellular space] + H2O [cytosol] => ADP [cytosol] + Glycyl-L-methionine [cytosol] + H+ [cytosol] + phosphate [cytosol]. Glycyl-L-methionine transport via ABC system, encoded by ERR2221192.contigs.RAST.CDS.753 or ERR2221192.contigs.RAST.CDS.1137.
- ATP [cytosol] + Glycylphenylalanine [extracellular space] + H2O [cytosol] => ADP [cytosol] + Glycylphenylalanine [cytosol] + H+ [cytosol] + phosphate [cytosol]. Glycyl-L-phenylalanine transport via ABC system, encoded by ERR2221192.contigs.RAST.CDS.753 or ERR2221192.contigs.RAST.CDS.1137.
- ATP [cytosol] + Glycylproline [extracellular space] + H2O [cytosol] => ADP [cytosol] + Glycylproline [cytosol] + H+ [cytosol] + phosphate [cytosol]. Glycyl-L-proline transport via ABC system, encoded by ERR2221192.contigs.RAST.CDS.753 or ERR2221192.contigs.RAST.CDS.1137.
- ATP [cytosol] + Glycyl-L-tyrosine [extracellular space] + H2O [cytosol] => ADP [cytosol] + Glycyl-L-tyrosine [cytosol] + H+ [cytosol] + phosphate [cytosol]. Glycyl-L-tyrosine transport via ABC system, encoded by ERR2221192.contigs.RAST.CDS.753 or ERR2221192.contigs.RAST.CDS.1137.
- Glycine [extracellular space] + Sodium [extracellular space] <=> Glycine [cytosol] + Sodium [cytosol]. glycine reversible transport via sodium symport, encoded by ERR2221192.contigs.RAST.CDS.847.
- H2O [extracellular space] <=> H2O [cytosol]. H2O Transport via Diffusion, no gene assigned.
- Hydrogen sulfide [extracellular space] <=> Hydrogen sulfide [cytosol]. h2s transport (diffusion), no gene assigned.
- ATP [cytosol] + H2O [cytosol] + Protoheme [extracellular space] => ADP [cytosol] + H+ [cytosol] + Protoheme [cytosol] + phosphate [cytosol]. Heme transport via ABC system (EC 3.6.3.41), no gene assigned.
- ATP [cytosol] + H2O [cytosol] + Hg2+ [cytosol] => ADP [cytosol] + H+ [cytosol] + Hg2+ [extracellular space] + phosphate [cytosol]. Mercury (Hg+2) ABC transporter, encoded by ERR2221192.contigs.RAST.CDS.1742 or ERR2221192.contigs.RAST.CDS.256.
- H+ [extracellular space] + L-isoleucine [extracellular space] <=> H+ [cytosol] + L-isoleucine [cytosol]. L-isoleucine reversible transport via proton symport, encoded by ERR2221192.contigs.RAST.CDS.1546.
- H+ [extracellular space] + L-leucine [extracellular space] <=> H+ [cytosol] + L-leucine [cytosol]. L-leucine reversible transport via proton symport, encoded by ERR2221192.contigs.RAST.CDS.1546.
- ATP [cytosol] + H2O [cytosol] + L-methionyl-L-alanine [extracellular space] => ADP [cytosol] + H+ [cytosol] + L-methionyl-L-alanine [cytosol] + phosphate [cytosol]. L-methionyl-L-alanine transport via ABC system, encoded by ERR2221192.contigs.RAST.CDS.753 or ERR2221192.contigs.RAST.CDS.1137.
- Menaquinone 7 [extracellular space] => Menaquinone 7 [cytosol]. Menaquinone secretion (menaquinone 7), no gene assigned.
- H+ [extracellular space] + Mn2+ [extracellular space] => H+ [cytosol] + Mn2+ [cytosol]. manganese transport in via proton symport, encoded by ERR2221192.contigs.RAST.CDS.2433.
- H+ [extracellular space] + Sodium [cytosol] <=> H+ [cytosol] + Sodium [extracellular space]. Sodium Proton Antiporter (H:Na Is 1:1), encoded by ERR2221192.contigs.RAST.CDS.1747 or (ERR2221192.contigs.RAST.CDS.2000 or ERR2221192.contigs.RAST.CDS.2435 or ERR2221192.contigs.RAST.CDS.2475) or ((ERR2221192.contigs.RAST.CDS.2475 or ERR2221192.contigs.RAST.CDS.2435 or ERR2221192.contigs.RAST.CDS.2000) and unknown gene).
- Nicotinamide [extracellular space] => Nicotinamide [cytosol]. Uptake of Nicotinamide Acid, no gene assigned.
- Ammonium [extracellular space] <=> Ammonium [cytosol]. Transport of Ammonium ion (EC 3.2.1.18), no gene assigned.
- H+ [extracellular space] + Nitrite [extracellular space] => H+ [cytosol] + Nitrite [cytosol]. nitrite transport in via proton symport, irreversible, encoded by ERR2221192.contigs.RAST.CDS.1015.
- H+ [extracellular space] + Nitrate [extracellular space] => H+ [cytosol] + Nitrate [cytosol]. nitrate transport in via proton symport, encoded by ERR2221192.contigs.RAST.CDS.1015.
- O2 [extracellular space] => O2 [cytosol]. O2 transport in via diffusion, no gene assigned.
- H+ [extracellular space] + octadecanoate (n-C18:0) [extracellular space] => H+ [cytosol] + octadecanoate (n-C18:0) [cytosol]. Octadecanoate transport via proton symport, no gene assigned.
- ATP [cytosol] + H2O [cytosol] + Lead [cytosol] => ADP [cytosol] + H+ [cytosol] + Lead [extracellular space] + phosphate [cytosol]. Lead (Pb+2) ABC transporter, encoded by ERR2221192.contigs.RAST.CDS.256 or ERR2221192.contigs.RAST.CDS.1742.
- H+ [extracellular space] + L-phenylalanine [extracellular space] <=> H+ [cytosol] + L-phenylalanine [cytosol]. L-phenylalanine reversible transport via proton symport, no gene assigned.
- ATP [cytosol] + H2O [cytosol] + phosphate [extracellular space] => ADP [cytosol] + H+ [cytosol] + 2 phosphate [cytosol]. phosphate transport via ABC system (EC 3.6.3.27), encoded by ERR2221192.contigs.RAST.CDS.692 and ERR2221192.contigs.RAST.CDS.689 and ERR2221192.contigs.RAST.CDS.691 and ERR2221192.contigs.RAST.CDS.690.
- H+ [extracellular space] + phosphate [extracellular space] => H+ [cytosol] + phosphate [cytosol]. PIt6b irreversible, encoded by ERR2221192.contigs.RAST.CDS.1073 or ERR2221192.contigs.RAST.CDS.416.
- 3 Sodium [extracellular space] + phosphate [extracellular space] => 3 Sodium [cytosol] + phosphate [cytosol]. PIt7ir, encoded by ERR2221192.contigs.RAST.CDS.693.
- Sodium [extracellular space] + (R)-Pantothenate [extracellular space] => Sodium [cytosol] + (R)-Pantothenate [cytosol]. Pantothenate sodium symporter, encoded by ERR2221192.contigs.RAST.CDS.62.
- H+ [cytosol] + Diphosphate [cytosol] => H+ [extracellular space] + Diphosphate [extracellular space]. Diphosphate export via proton symport, encoded by ERR2221192.contigs.RAST.CDS.1073 or ERR2221192.contigs.RAST.CDS.416.
- Sodium [extracellular space] + L-proline [extracellular space] <=> Sodium [cytosol] + L-proline [cytosol]. proline transporter, encoded by ERR2221192.contigs.RAST.CDS.2436 or ERR2221192.contigs.RAST.CDS.1152.
- ATP [cytosol] + H2O [cytosol] + Putrescine [extracellular space] => ADP [cytosol] + H+ [cytosol] + phosphate [cytosol] + Putrescine [cytosol]. Putrescine-ABC transport (EC 3.6.3.31), encoded by ERR2221192.contigs.RAST.CDS.2194 and unknown genes.
- H+ [extracellular space] + Riboflavin [extracellular space] <=> H+ [cytosol] + Riboflavin [cytosol]. riboflavin transport in via proton symport reversible, encoded by ERR2221192.contigs.RAST.CDS.1278.
- H+ [extracellular space] + L-serine [extracellular space] <=> H+ [cytosol] + L-serine [cytosol]. L-serine reversible transport via proton symport, no gene assigned.
- ATP [cytosol] + H2O [cytosol] + Siroheme [extracellular space] => ADP [cytosol] + H+ [cytosol] + phosphate [cytosol] + Siroheme [cytosol]. Siroheme transport via ABC system, no gene assigned.
- H+ [extracellular space] + sulfate [extracellular space] <=> H+ [cytosol] + sulfate [cytosol]. sulfate transport in via proton symport, encoded by ERR2221192.contigs.RAST.CDS.614.
- ATP [cytosol] + H2O [cytosol] + Spermidine [extracellular space] => ADP [cytosol] + H+ [cytosol] + phosphate [cytosol] + Spermidine [cytosol]. spermidine transport via ABC system (EC 3.6.3.31), encoded by unknown genes and ERR2221192.contigs.RAST.CDS.2194 and unknown gene.
- H+ [extracellular space] + Succinate [extracellular space] <=> H+ [cytosol] + Succinate [cytosol]. succinate transport via proton symport, no gene assigned.
- H+ [extracellular space] + Thymidine [extracellular space] <=> H+ [cytosol] + Thymidine [cytosol]. Thymidine Transport in via Proton Symport Reversible, no gene assigned.
- H+ [cytosol] + Thiamin [extracellular space] <=> H+ [extracellular space] + Thiamin [cytosol]. Thiamine Transport in via Proton Antiport, no gene assigned.
- H+ [extracellular space] + L-tryptophan [extracellular space] <=> H+ [cytosol] + L-tryptophan [cytosol]. L-tryptophan reversible transport via proton symport, no gene assigned.
- H+ [extracellular space] + L-tyrosine [extracellular space] <=> H+ [cytosol] + L-tyrosine [cytosol]. L-tyrosine reversible transport via proton symport, no gene assigned.
- H+ [extracellular space] + uracil [extracellular space] => H+ [cytosol] + uracil [cytosol]. uracil transport in via proton symport, encoded by ERR2221192.contigs.RAST.CDS.2464.
- H+ [extracellular space] + L-valine [extracellular space] <=> H+ [cytosol] + L-valine [cytosol]. L-valine reversible transport via proton symport, encoded by ERR2221192.contigs.RAST.CDS.1546.
- H+ [extracellular space] + Xanthine [extracellular space] => H+ [cytosol] + Xanthine [cytosol]. xanthine transport in via proton symport, encoded by ERR2221192.contigs.RAST.CDS.1776.
- L-glutamate [extracellular space] + Sodium [extracellular space] => L-glutamate [cytosol] + Sodium [cytosol]. Major Facilitator (Mfs) Tcdb:2.A.18.6.3, encoded by ERR2221192.contigs.RAST.CDS.1679.
- Chloride [extracellular space] <=> Chloride [cytosol]. Major Facilitator(MFS) TCDB:2.A.1.14.6, no gene assigned.
- ATP [cytosol] + Cu2+ [extracellular space] + H2O [cytosol] => ADP [cytosol] + Cu2+ [cytosol] + H+ [cytosol] + phosphate [cytosol]. Copper transport via ABC system (EC 3.6.3.4), encoded by ERR2221192.contigs.RAST.CDS.1742 or ERR2221192.contigs.RAST.CDS.256.
- ATP [cytosol] + Cu2+ [cytosol] + H2O [cytosol] => ADP [cytosol] + Cu2+ [extracellular space] + H+ [cytosol] + phosphate [cytosol]. Copper export via ATPase (EC 3.6.3, 3.6.3.4), encoded by ERR2221192.contigs.RAST.CDS.256 or ERR2221192.contigs.RAST.CDS.1742.
- ATP [cytosol] + H2O [cytosol] + potassium [extracellular space] => ADP [cytosol] + H+ [extracellular space] + potassium [cytosol] + phosphate [cytosol]. H+/K+ Gastric/Non-Gastric P-ATPase And ABC ATPase (EC 3.6.3.10, 3.6.3.12), encoded by ERR2221192.contigs.RAST.CDS.1803 or ERR2221192.contigs.RAST.CDS.1804 or ERR2221192.contigs.RAST.CDS.1802.
- potassium [extracellular space] <=> potassium [cytosol]. potassium transport via uniport reversible (facilitated diffusion), no gene assigned.
- H+ [extracellular space] + potassium [cytosol] => H+ [cytosol] + potassium [extracellular space]. potassium proton antiporter irreversible, encoded by (ERR2221192.contigs.RAST.CDS.619 or ERR2221192.contigs.RAST.CDS.2393) or (ERR2221192.contigs.RAST.CDS.620 or ERR2221192.contigs.RAST.CDS.1715 or ERR2221192.contigs.RAST.CDS.1716 or ERR2221192.contigs.RAST.CDS.621).
- H+ [extracellular space] + potassium [extracellular space] + Zinc [cytosol] <=> H+ [cytosol] + potassium [cytosol] + Zinc [extracellular space]. Zinc transport out via antiport, no gene assigned.
- ATP [cytosol] + H2O [cytosol] + magnesium [extracellular space] => ADP [cytosol] + H+ [cytosol] + magnesium [cytosol] + phosphate [cytosol]. magnesium transport via ABC system (EC 3.6.3.2), no gene assigned.
- magnesium [cytosol] <=> magnesium [extracellular space]. magnesium transport in/out via permease (no H+), encoded by ERR2221192.contigs.RAST.CDS.1749.